GMP biosynthesis in Thiothrix caldifontis

Class: Purine metabolism. Proteins placed by automatic annotation (unreviewed entries).

Sub-pathway: GMP from XMP (L-Gln route)
Step 1 of 1: GMP synthase (glutamine-hydrolyzing) (EC 6.3.5.2). Genes: guaA (SAMN05660964_02936, A0A1H4FEE3)
  XMP + L-glutamine + ATP + H2O = GMP + L-glutamate + AMP + diphosphate + 2 H(+) [RHEA:11680]
